Organism: Flavobacterium cupreum. Proteins placed by automatic annotation (unreviewed entries).

Sub-pathway: 2-oxobutanoate from L-threonine
Step 1 of 1: threonine ammonia-lyase (EC 4.3.1.19). Genes: ilvA (D0817_21330, A0A434A274)
  L-threonine = 2-oxobutanoate + NH4(+) [RHEA:22108]

Sub-pathway: L-isoleucine from 2-oxobutanoate
Step 1 of 4: acetolactate synthase (EC 2.2.1.6). Genes: ilvB (D0817_19315, A0A434A352), ilvN (D0817_19310, A0A434A365), ilvN (D0817_02215, A0A434ADI2)
  2 pyruvate + H(+) = (2S)-2-acetolactate + CO2 [RHEA:25249]
Step 2 of 4: ketol-acid reductoisomerase (NADP(+)) (EC 1.1.1.86); ketol-acid reductoisomerase [NAD(P)(+)] (EC 1.1.1.383). Genes: ilvC (D0817_19305, A0A434A370)
  (2R)-2,3-dihydroxy-3-methylbutanoate + NADP(+) = (2S)-2-acetolactate + NADPH + H(+) [RHEA:22068]
  (2R,3R)-2,3-dihydroxy-3-methylpentanoate + NADP(+) = (S)-2-ethyl-2-hydroxy-3-oxobutanoate + NADPH + H(+) [RHEA:13493]
Step 3 of 4: dihydroxy-acid dehydratase (EC 4.2.1.9). Genes: ilvD (D0817_19320, A0A434A348)
  (2R,3R)-2,3-dihydroxy-3-methylpentanoate = (S)-3-methyl-2-oxopentanoate + H2O [RHEA:27694]
  (2R)-2,3-dihydroxy-3-methylbutanoate = 3-methyl-2-oxobutanoate + H2O [RHEA:24809]

Pathway: L-isoleucine biosynthesis (amino-acid biosynthesis) in Flavobacterium cupreum.
